Path2Models BMID000000140910: Atrazine degradation
Organism: Physcomitrella patens subsp. patens
1 reaction and 1 gene.
The model assigns no subsystems; reactions are grouped by the KEGG pathway of their KEGG reaction, so a group may be only a fragment of its pathway. Arrows are two-way because the pipeline did not curate directions.

reaction | equation | compartment | EC | gene rule | PMID
Urea amidohydrolase | 2 H(+) + urea + H2O ⇌ CO(2) + 2 NH4(+) | intracellular | 3.5.1.5 | PHYPADRAFT_223972 | -